A KEGG organism pathway
Organism: Nitrospira tepida (Prokaryotes > Bacteria > Nitrospirota > Nitrospira)
The steps and any description are KEGG's general ones. This genome's genes are matched to them by orthology.

Reactions:
- UDP-N-acetyl-alpha-D-glucosamine => UDP-N-acetyl-3-(1-carboxyvinyl)-D-glucosamine. Phosphoenolpyruvate + UDP-N-acetyl-alpha-D-glucosamine <=> UDP-N-acetyl-3-(1-carboxyvinyl)-D-glucosamine + Orthophosphate (R00660, EC 2.5.1.7). Catalysed by UDP-N-acetylglucosamine 1-carboxyvinyltransferase: DNFV4_01274.
- UDP-N-acetyl-3-(1-carboxyvinyl)-D-glucosamine => UDP-N-acetylmuramate. UDP-N-acetylmuramate + NAD+ <=> UDP-N-acetyl-3-(1-carboxyvinyl)-D-glucosamine + NADH + H+ (R03191, EC 1.3.1.98). Catalysed by UDP-N-acetylmuramate dehydrogenase: DNFV4_01032.
- UDP-N-acetylmuramate => UDP-N-acetylmuramoyl-L-alanine. ATP + UDP-N-acetylmuramate + L-Alanine <=> ADP + Orthophosphate + UDP-N-acetylmuramoyl-L-alanine (R03193, EC 6.3.2.8). Catalysed by UDP-N-acetylmuramate--alanine ligase: DNFV4_01031.
- UDP-N-acetylmuramoyl-L-alanine => UDP-N-acetylmuramoyl-L-alanyl-D-glutamate. ATP + UDP-N-acetylmuramoyl-L-alanine + D-Glutamate <=> ADP + Orthophosphate + UDP-N-acetylmuramoyl-L-alanyl-D-glutamate (R02783, EC 6.3.2.9). Catalysed by UDP-N-acetylmuramoylalanine--D-glutamate ligase: DNFV4_01028.
- UDP-N-acetylmuramoyl-L-alanyl-gamma-D-glutamyl-L-lysine + D-Alanyl-D-alanine => UDPMurNAc(oyl-L-Ala-D-gamma-Glu-L-Lys-D-Ala-D-Ala). ATP + UDP-N-acetylmuramoyl-L-alanyl-gamma-D-glutamyl-L-lysine + D-Alanyl-D-alanine <=> ADP + Orthophosphate + UDPMurNAc(oyl-L-Ala-D-gamma-Glu-L-Lys-D-Ala-D-Ala) (R04573, EC 6.3.2.10). Catalysed by UDP-N-acetylmuramoyl-tripeptide--D-alanyl-D-alanine ligase: DNFV4_01026.
- UDPMurNAc(oyl-L-Ala-D-gamma-Glu-L-Lys-D-Ala-D-Ala) + di-trans,poly-cis-Undecaprenyl phosphate => MurAc(oyl-L-Ala-D-gamma-Glu-L-Lys-D-Ala-D-Ala)-diphospho-undecaprenol. UDPMurNAc(oyl-L-Ala-D-gamma-Glu-L-Lys-D-Ala-D-Ala) + di-trans,poly-cis-Undecaprenyl phosphate <=> UMP + MurAc(oyl-L-Ala-D-gamma-Glu-L-Lys-D-Ala-D-Ala)-diphospho-undecaprenol (R05629, EC 2.7.8.13). Catalysed by phospho-N-acetylmuramoyl-pentapeptide-transferase: DNFV4_01027.
- MurAc(oyl-L-Ala-D-gamma-Glu-L-Lys-D-Ala-D-Ala)-diphospho-undecaprenol => Undecaprenyl-diphospho-N-acetylmuramoyl-(N-acetylglucosamine)-L-alanyl-gamma-D-glutamyl-L-lysyl-D-alanyl-D-alanine. MurAc(oyl-L-Ala-D-gamma-Glu-L-Lys-D-Ala-D-Ala)-diphospho-undecaprenol + UDP-N-acetyl-alpha-D-glucosamine <=> Undecaprenyl-diphospho-N-acetylmuramoyl-(N-acetylglucosamine)-L-alanyl-gamma-D-glutamyl-L-lysyl-D-alanyl-D-alanine + UDP (R05662, EC 2.4.1.227). Catalysed by UDP-N-acetylglucosamine--N-acetylmuramyl-(pentapeptide) pyrophosphoryl-undecaprenol N-acetylglucosamine transferase: DNFV4_01030.
- UDP-N-acetylmuramoyl-L-alanyl-D-glutamate => UDP-N-acetylmuramoyl-L-alanyl-gamma-D-glutamyl-meso-2,6-diaminopimelate. ATP + UDP-N-acetylmuramoyl-L-alanyl-D-glutamate + meso-2,6-Diaminoheptanedioate <=> ADP + Orthophosphate + UDP-N-acetylmuramoyl-L-alanyl-gamma-D-glutamyl-meso-2,6-diaminopimelate (R02788, EC 6.3.2.13). Catalysed by UDP-N-acetylmuramoyl-L-alanyl-D-glutamate--2,6-diaminopimelate ligase: DNFV4_01025.
- UDP-N-acetylmuramoyl-L-alanyl-gamma-D-glutamyl-meso-2,6-diaminopimelate + D-Alanyl-D-alanine => UDP-N-acetylmuramoyl-L-alanyl-D-glutamyl-6-carboxy-L-lysyl-D-alanyl-D-alanine. ATP + UDP-N-acetylmuramoyl-L-alanyl-gamma-D-glutamyl-meso-2,6-diaminopimelate + D-Alanyl-D-alanine <=> ADP + Orthophosphate + UDP-N-acetylmuramoyl-L-alanyl-D-glutamyl-6-carboxy-L-lysyl-D-alanyl-D-alanine (R04617, EC 6.3.2.10). Catalysed by UDP-N-acetylmuramoyl-tripeptide--D-alanyl-D-alanine ligase: DNFV4_01026.
- UDP-N-acetylmuramoyl-L-alanyl-D-glutamyl-6-carboxy-L-lysyl-D-alanyl-D-alanine + di-trans,poly-cis-Undecaprenyl phosphate => Undecaprenyl-diphospho-N-acetylmuramoyl-L-alanyl-D-glutamyl-meso-2,6-diaminopimeloyl-D-alanyl-D-alanine. UDP-N-acetylmuramoyl-L-alanyl-D-glutamyl-6-carboxy-L-lysyl-D-alanyl-D-alanine + di-trans,poly-cis-Undecaprenyl phosphate <=> UMP + Undecaprenyl-diphospho-N-acetylmuramoyl-L-alanyl-D-glutamyl-meso-2,6-diaminopimeloyl-D-alanyl-D-alanine (R05630, EC 2.7.8.13). Catalysed by phospho-N-acetylmuramoyl-pentapeptide-transferase: DNFV4_01027.
- Undecaprenyl-diphospho-N-acetylmuramoyl-L-alanyl-D-glutamyl-meso-2,6-diaminopimeloyl-D-alanyl-D-alanine => Undecaprenyl-diphospho-N-acetylmuramoyl-(N-acetylglucosamine)-L-alanyl-D-glutamyl-meso-2,6-diaminopimeloyl-D-alanyl-D-alanine. Undecaprenyl-diphospho-N-acetylmuramoyl-L-alanyl-D-glutamyl-meso-2,6-diaminopimeloyl-D-alanyl-D-alanine + UDP-N-acetyl-alpha-D-glucosamine <=> Undecaprenyl-diphospho-N-acetylmuramoyl-(N-acetylglucosamine)-L-alanyl-D-glutamyl-meso-2,6-diaminopimeloyl-D-alanyl-D-alanine + UDP (R05032, EC 2.4.1.227). Catalysed by UDP-N-acetylglucosamine--N-acetylmuramyl-(pentapeptide) pyrophosphoryl-undecaprenol N-acetylglucosamine transferase: DNFV4_01030.
- UDP-N-acetyl-3-(1-carboxyvinyl)-D-glucosamine => UDP-N-acetylmuramate. UDP-N-acetylmuramate + NADP+ <=> UDP-N-acetyl-3-(1-carboxyvinyl)-D-glucosamine + NADPH + H+ (R03192, EC 1.3.1.98). Catalysed by UDP-N-acetylmuramate dehydrogenase: DNFV4_01032.
- D-Alanine <=> D-Alanyl-D-alanine. ATP + 2 D-Alanine <=> ADP + Orthophosphate + D-Alanyl-D-alanine (R01150, EC 6.3.2.4). Catalysed by D-alanine-D-alanine ligase: DNFV4_00744, DNFV4_01033, DNFV4_04224.
- trans,trans-Farnesyl diphosphate => di-trans,poly-cis-Undecaprenyl diphosphate. trans,trans-Farnesyl diphosphate + 8 Isopentenyl diphosphate <=> di-trans,poly-cis-Undecaprenyl diphosphate + 8 Diphosphate (R06447, EC 2.5.1.31). Catalysed by undecaprenyl diphosphate synthase: DNFV4_01835.
- di-trans,poly-cis-Undecaprenyl diphosphate => di-trans,poly-cis-Undecaprenyl phosphate. di-trans,poly-cis-Undecaprenyl diphosphate + H2O <=> di-trans,poly-cis-Undecaprenyl phosphate + Orthophosphate (R05627, EC 3.6.1.27). Catalysed by undecaprenyl-diphosphatase: DNFV4_01356; undecaprenyl-diphosphatase: DNFV4_03053.

Other genes on the map:
- DNFV4_04589: Biosynthetic peptidoglycan transglycosylase [K03814; EC 2.4.99.28]
- DNFV4_03717: Multimodular transpeptidase-transglycosylase [K05366; EC 2.4.99.28, 3.4.16.4]
- DNFV4_03957: Multimodular transpeptidase-transglycosylase [K05366; EC 2.4.99.28, 3.4.16.4]
- DNFV4_01312: Penicillin-binding protein 2 [K05515; EC 3.4.16.4]
- DNFV4_01024: Cell division protein FtsI (Peptidoglycan synthetase) [K03587; EC 3.4.16.4]
- DNFV4_00652: putative Serine-type D-Ala-D-Ala carboxypeptidase [K07258; EC 3.4.16.4]

The pathway described above: Peptidoglycan biosynthesis - Nitrospira tepida
KEGG pathway nti00550
Class: Metabolism > Glycan biosynthesis and metabolism
